Generation of precursor metabolites and energy

Organism: Pinus taeda
Source: Plant Reactome R-PTA-2961031; GO: generation of precursor metabolites and energy (GO:0006091)

Inferred computationally, by protein orthology, from the curated rice pathway; names of forms and residue numbers follow that pathway's proteins.

Parent pathway: Metabolism and regulation
Child pathways:
- Mitochondrial pyruvate metabolism
- TCA cycle (plant)

Genes (sub-pathways included) (29): PITA_000003763-RA, PITA_000004076-RA, PITA_000005351-RA, PITA_000005663-RA, PITA_000005767-RA, PITA_000010902-RA, PITA_000012772-RA, PITA_000013117-RA, PITA_000015443-RA, PITA_000015540-RA, PITA_000015719-RA, PITA_000019274-RA, PITA_000020461-RA, PITA_000024997-RA, PITA_000029604-RA, PITA_000031406-RA, PITA_000031407-RA, PITA_000036953-RA, PITA_000037147-RA, PITA_000040786-RA, PITA_000047942-RA, PITA_000056899-RA, PITA_000063797-RA, PITA_000064895-RA, PITA_000066967-RA, PITA_000067482-RA, PITA_000074655-RA, PITA_000075066-RA, PITA_000085517-RA